# Cellular respiration > oxidative phosphorylation > NADH dehydrogenase complex > non-core modules > component NDUFC2

Organism: Physcomitrium patens
Source: MapMan bin assignment (PLAZA 5.0)

Genes assigned to this bin (2):
- LOC112291042 (uncharacterized LOC112291042)
- Pp3c1_24730

Identifier: 2.4.1.4.7
Parent bin: Cellular respiration > oxidative phosphorylation > NADH dehydrogenase complex > non-core modules
